A KEGG organism pathway
Organism: Pseudonocardia broussonetiae (Prokaryotes > Bacteria > Actinomycetota > Pseudonocardia)
Genes are placed on KEGG's reference pathway by orthology. The organism may not use every step.

[Genes]
- HOP40_16220: Rne/Rng family ribonuclease [K08300; EC 3.1.26.12]
- eno (HOP40_03710): phosphopyruvate hydratase [K01689; EC 4.2.1.11]
- HOP40_16985: polyribonucleotide nucleotidyltransferase [K00962; EC 2.7.7.8]
- HOP40_28630: DEAD/DEAH box helicase [K05592; EC 5.6.2.7]
- HOP40_00915: ATP-dependent DNA helicase RecQ [K03654; EC 5.6.2.4]
- HOP40_16315: RecQ family ATP-dependent DNA helicase [K03654; EC 5.6.2.4]
- recQ (HOP40_25550): DNA helicase RecQ [K03654; EC 5.6.2.4]
- rho (HOP40_14395): transcription termination factor Rho [K03628]
- HOP40_17065: ribonuclease J [K12574; EC 3.1.-.-]
- HOP40_01425: ATP-dependent 6-phosphofructokinase [K00850; EC 2.7.1.11]
- HOP40_02835: Hsp70 family protein [K04043]
- dnaK (HOP40_09060): molecular chaperone DnaK [K04043]
- HOP40_09185: Hsp70 family protein [K04043]
- HOP40_11415: Hsp70 family protein [K04043]
- HOP40_15135: Hsp70 family protein [K04043]
- HOP40_15750: Hsp70 family protein [K04043]
- HOP40_23510: Hsp70 family protein [K04043]
- groL (HOP40_04710): chaperonin GroEL [K04077; EC 5.6.1.7]
- groL (HOP40_10645): chaperonin GroEL [K04077; EC 5.6.1.7]
- groL (HOP40_12465): chaperonin GroEL [K04077; EC 5.6.1.7]
- HOP40_15240: RNA degradosome polyphosphate kinase [K00937; EC 2.7.4.1]
- ppk2 (HOP40_03305): polyphosphate kinase 2 [K22468; EC 2.7.4.34]
- ppk2 (HOP40_28495): polyphosphate kinase 2 [K22468; EC 2.7.4.34]
- ppk2 (HOP40_28925): polyphosphate kinase 2 [K22468; EC 2.7.4.34]
- HOP40_08055: CCA tRNA nucleotidyltransferase [K00974; EC 2.7.7.72, 3.1.3.-, 3.1.4.-]

The pathway described above: RNA degradation - Pseudonocardia broussonetiae
KEGG pathway pbro03018
Class: Genetic Information Processing > Folding, sorting and degradation
